A KEGG organism pathway
Organism: Bacillus subtilis subsp. subtilis 168 (Prokaryotes > Bacteria > Bacilli > Bacillus)

Reactions:
1-Hydroxymethylnaphthalene => 1-Naphthaldehyde. 1-Hydroxymethylnaphthalene + NAD+ <=> 1-Naphthaldehyde + NADH + H+ (R06917, EC 1.1.1.1). Catalysed by S-(hydroxymethyl)glutathione dehydrogenase / alcohol dehydrogenase: adhB (BSU26970).
(2-Naphthyl)methanol => 2-Naphthaldehyde. (2-Naphthyl)methanol + NAD+ <=> 2-Naphthaldehyde + NADH + H+ (R06927, EC 1.1.1.1). Catalysed by S-(hydroxymethyl)glutathione dehydrogenase / alcohol dehydrogenase: adhB.

The pathway described above: Naphthalene degradation - Bacillus subtilis subsp. subtilis 168
KEGG pathway bsu00626
Class: Metabolism > Xenobiotics biodegradation and metabolism
